Organism: Lysinibacillus telephonicus. Proteins placed by automatic annotation (unreviewed entries).

Member: cytochrome-c oxidase (EC 7.1.1.9). Genes: qoxB (EKG35_17085, A0A3S0HW51)
  4 Fe(II)-[cytochrome c] + O2 + 8 H(+)(in) = 4 Fe(III)-[cytochrome c] + 2 H2O + 4 H(+)(out) [RHEA:11436]
  2 a quinol + O2 = 2 a quinone + 2 H2O [RHEA:55376]

Pathway: oxidative phosphorylation (energy metabolism) in Lysinibacillus telephonicus.
